Organism: Bipolaris sorokiniana ND90Pr. Proteins placed by automatic annotation (unreviewed entries).

Other members. Genes: COCSADRAFT_89194 (M2RCF2), COCSADRAFT_290758 (M2RLV9), COCSADRAFT_123063 (M2SG57)

Pathway: protein sumoylation (protein modification) in Bipolaris sorokiniana ND90Pr.
